7,8-dihydroneopterin triphosphate biosynthesis in Shewanella sediminis HAW-EB3

Class: Cofactor biosynthesis. Proteins placed by automatic annotation (unreviewed entries).

Sub-pathway: 7,8-dihydroneopterin triphosphate from GTP
Step 1 of 1: GTP cyclohydrolase I (EC 3.5.4.16). Genes: folE (Ssed_0380, A8FQ70)
  GTP + H2O = 7,8-dihydroneopterin 3'-triphosphate + formate + H(+) [RHEA:17473]
